Fatty acids biosynthesis in Stanieria cyanosphaera PCC 7437

Genome GCF_000317575.1 (Cyanobacteriota); 13 of 15 orthologous groups present.

- AccA, Acetyl-CoA carboxylase alpha subunit (COG0825; EC 6.4.1.2): STA7437_RS18410 (WP_015194902.1, 326 aa)
- AccB, Biotin carboxyl carrier protein (COG0511): STA7437_RS20395 (WP_015195281.1, 162 aa)
- AccC, Biotin carboxylase (COG0439; EC 6.3.4.14): STA7437_RS09520 (WP_041619298.1, 528 aa)
- AccD, Acetyl-CoA carboxylase beta subunit (COG0777; EC 6.4.1.2): STA7437_RS21260 (WP_015195451.1, 308 aa)
- FabD, Malonyl CoA-acyl carrier protein transacylase (COG0331; EC 2.3.1.39): STA7437_RS06395 (WP_015192558.1, 304 aa)
- FabH, 3-oxoacyl-[acyl-carrier-protein] synthase III (COG0332; EC 2.3.1.41;EC 2.3.1.180): STA7437_RS01060 (WP_015191514.1, 371 aa), STA7437_RS06390 (WP_015192557.1, 332 aa)
- FabG, 3-oxoacyl-[acyl-carrier-protein] reductase (COG1028; EC 1.1.1.100): STA7437_RS00470 (WP_015191391.1, 290 aa), STA7437_RS00640 (WP_015191425.1, 290 aa), STA7437_RS00975 (WP_015191496.1, 2894 aa), STA7437_RS05465 (WP_015192374.1, 2594 aa), STA7437_RS07750 (WP_015192827.1, 267 aa), STA7437_RS07785 (WP_015192834.1, 288 aa), STA7437_RS08695 (WP_041619276.1, 248 aa), STA7437_RS10680 (WP_041619950.1, 252 aa), STA7437_RS13080 (WP_015193867.1, 1534 aa), STA7437_RS14435 (WP_015194130.1, 269 aa), STA7437_RS15170 (WP_015194267.1, 231 aa), STA7437_RS17740 (WP_015194768.1, 416 aa), STA7437_RS19525 (WP_015195111.1, 256 aa), STA7437_RS20250 (WP_015195252.1, 2779 aa), STA7437_RS20565 (WP_015195315.1, 252 aa), STA7437_RS23155 (WP_015212061.1, 265 aa), STA7437_RS23175 (WP_015212064.1, 256 aa), STA7437_RS27390 (WP_281169257.1, 183 aa), STA7437_RS27395 (WP_281169258.1, 132 aa)
- FabA, 3-hydroxymyristoyl/3-hydroxydecanoyl-[acyl carrier protein] dehydratase (COG0764; EC 4.2.1.59): STA7437_RS18380 (WP_015194896.1, 157 aa)
- FabI, Enoyl-[acyl-carrier-protein] reductase (COG0623; EC 1.3.1.9): STA7437_RS12185 (WP_015193686.1, 259 aa)
- FabB, 3-oxoacyl-[acyl-carrier-protein] synthase (COG0304; EC 2.3.1.41): STA7437_RS04450 (WP_015192174.1, 416 aa), STA7437_RS05700 (WP_015192419.1, 369 aa)
- PaaJ, Acetyl-CoA acetyltransferase (COG0183; EC 2.3.1.9): STA7437_RS20940 (WP_015195386.1, 396 aa)
- CaiA, Acyl-CoA dehydrogenase (COG1960; EC 1.3.99.-): STA7437_RS02175 (WP_015191729.1, 381 aa), STA7437_RS14600 (WP_015194161.1, 603 aa), STA7437_RS19480 (WP_216087065.1, 358 aa)
- AcpP, Acyl carrier protein (COG0236): STA7437_RS00395 (WP_015191377.1, 549 aa), STA7437_RS04445 (WP_015192173.1, 82 aa), STA7437_RS05465 (WP_015192374.1, 2594 aa), STA7437_RS13050 (WP_015193861.1, 1521 aa), STA7437_RS13060 (WP_015193863.1, 932 aa), STA7437_RS13085 (WP_015193868.1, 1837 aa), STA7437_RS14605 (WP_245562033.1, 121 aa), STA7437_RS20250 (WP_015195252.1, 2779 aa)
Not found in this genome: FadB (COG1250), CaiD (COG1024)
